A KEGG organism pathway
Organism: Heyndrickxia oleronia (Prokaryotes > Bacteria > Bacilli > Heyndrickxia)
The steps and any description are KEGG's general ones. This genome's genes are matched to them by orthology.

Reactions:
* L-Selenocysteine => L-Alanine + Hydrogen selenide. L-Selenocysteine + Reduced acceptor <=> Hydrogen selenide + L-Alanine + Acceptor (R03599, EC 4.4.1.16). Catalysed by cysteine desulfurase / selenocysteine lyase: I5818_07075.
* Hydrogen selenide => Selenophosphoric acid. ATP + Hydrogen selenide + H2O <=> AMP + Selenophosphoric acid + Orthophosphate (R03595, EC 2.7.9.3). Catalysed by selenide, water dikinase: selD (I5818_12790).
* Selenate => Adenylyl selenate. ATP + Selenate <=> Diphosphate + Adenylyl selenate (R04929, EC 2.7.7.4). Catalysed by sulfate adenylyltransferase: sat (I5818_11470).
* L-Selenocysteine => L-Selenocystathionine. O-Phosphorylhomoserine + L-Selenocysteine <=> L-Selenocystathionine + Orthophosphate (R04944, EC 2.5.1.48). Catalysed by cystathionine gamma-synthase: I5818_02190.
* L-Selenocystathionine => Selenohomocysteine. L-Selenocystathionine + H2O <=> Selenohomocysteine + Ammonia + Pyruvate (R04941, EC 4.4.1.13). Catalysed by cysteine-S-conjugate beta-lyase: metC (I5818_02195); cysteine-S-conjugate beta-lyase: I5818_04680, I5818_07355, I5818_25010.
* Selenohomocysteine => L-Selenomethionine. Selenohomocysteine + 5-Methyltetrahydropteroyltri-L-glutamate <=> L-Selenomethionine + Tetrahydropteroyltri-L-glutamate (R09365, EC 2.1.1.13, 2.1.1.14). Catalysed by 5-methyltetrahydrofolate--homocysteine methyltransferase: metH (I5818_02205); 5-methyltetrahydropteroyltriglutamate--homocysteine methyltransferase: I5818_13240, I5818_25575; methionine synthase / methylenetetrahydrofolate reductase (NADH): I5818_02200.
* L-Selenomethionine => Methaneselenol. L-Selenomethionine + H2O <=> Methaneselenol + Ammonia + 2-Oxobutanoate (R04770, EC 4.4.1.11). Catalysed by methionine-gamma-lyase: megL (I5818_02585).
* L-Selenomethionine => Selenomethionyl-tRNA(Met). ATP + L-Selenomethionine + tRNA(Met) <=> AMP + Diphosphate + Selenomethionyl-tRNA(Met) (R04773, EC 6.1.1.10). Catalysed by methionyl-tRNA synthetase: metG (I5818_00230), I5818_14735.
* L-Selenocysteine => L-Selenocystathionine. O-Succinyl-L-homoserine + L-Selenocysteine <=> L-Selenocystathionine + Succinate (R04946, EC 2.5.1.48). Catalysed by cystathionine gamma-synthase: I5818_02190.
* Selenite => Hydrogen selenide. Hydrogen selenide + 3 NADP+ + 3 H2O <=> Selenite + 3 NADPH + 5 H+ (R03596, EC 1.8.1.9). Catalysed by thioredoxin reductase (NADPH): trxB (I5818_06650), ypdA (I5818_10255), I5818_25165.
* Methylselenic acid => Methaneselenol. 2 NADPH + 2 H+ + Methylselenic acid <=> 2 NADP+ + 2 H2O + Methaneselenol (R09372, EC 1.8.1.9). Catalysed by thioredoxin reductase (NADPH): trxB, ypdA, I5818_25165.

This pathway is Selenocompound metabolism - Heyndrickxia oleronia.
KEGG pathway bou00450
Class: Metabolism > Metabolism of other amino acids
